PpGpp biosynthesis in Companilactobacillus versmoldensis DSM 14857 = KCTC 3814

Class: Purine metabolism. Proteins placed by automatic annotation (unreviewed entries).

Sub-pathway: ppGpp from GTP
Step 1 of 2: GTP diphosphokinase (EC 2.7.6.5). Genes: FC27_GL000183 (A0A0R1SLE8)
  GTP + ATP = guanosine 3'-diphosphate 5'-triphosphate + AMP [RHEA:22088]

Not placed at a step:
Other members. Genes: FC27_GL000714 (A0A0R1SAQ0)
